Pathway: Galactose metabolism - Pseudonocardia petroleophila
KEGG pathway ppel00052
Organism: Pseudonocardia petroleophila (Prokaryotes > Bacteria > Actinomycetota > Pseudonocardia)
Genes are placed on KEGG's reference pathway by orthology. The organism may not use every step.
Class: Metabolism > Carbohydrate metabolism

Galactose degradation, Leloir pathway, galactose => alpha-D-glucose-1P (module M00632, complete in this genome)
(1) D-Galactose <=> alpha-D-Galactose (R10619, EC 5.1.3.3). Catalysed by aldose 1-epimerase: H6H00_01590, H6H00_08935.
(2) alpha-D-Galactose => alpha-D-Galactose 1-phosphate. ATP + alpha-D-Galactose <=> ADP + alpha-D-Galactose 1-phosphate (R01092, EC 2.7.1.6). Catalysed by galactokinase: galK (H6H00_30735).
(3) alpha-D-Galactose 1-phosphate + UDP-glucose <=> UDP-alpha-D-galactose + D-Glucose 1-phosphate. UDP-glucose + alpha-D-Galactose 1-phosphate <=> D-Glucose 1-phosphate + UDP-alpha-D-galactose (R00955, EC 2.7.7.12). Catalysed by UDPglucose--hexose-1-phosphate uridylyltransferase: galT (H6H00_30730).
(4) UDP-alpha-D-galactose <=> UDP-glucose. UDP-glucose <=> UDP-alpha-D-galactose (R00291, EC 5.1.3.2). Catalysed by UDP-glucose 4-epimerase: galE (H6H00_29730), H6H00_11265.

Further reactions
UDP-alpha-D-galactose <=> UDP-alpha-D-galactofuranose (R00505, EC 5.4.99.9). Catalysed by UDP-galactopyranose mutase: glf (H6H00_07650).
D-Tagatose 6-phosphate <=> D-Tagatose 1,6-bisphosphate. D-Tagatose 6-phosphate + ATP <=> D-Tagatose 1,6-bisphosphate + ADP (R03236, EC 2.7.1.11). Catalysed by 6-phosphofructokinase 1: H6H00_02035; ATP-dependent phosphofructokinase / diphosphate-dependent phosphofructokinase: H6H00_13685.
D-Tagatose 6-phosphate <=> D-Tagatose 1,6-bisphosphate. CTP + D-Tagatose 6-phosphate <=> CDP + D-Tagatose 1,6-bisphosphate (R03237, EC 2.7.1.11). Catalysed by 6-phosphofructokinase 1: H6H00_02035.
D-Tagatose 6-phosphate <=> D-Tagatose 1,6-bisphosphate. UTP + D-Tagatose 6-phosphate <=> UDP + D-Tagatose 1,6-bisphosphate (R03238, EC 2.7.1.11). Catalysed by 6-phosphofructokinase 1: H6H00_02035.
D-Tagatose 6-phosphate <=> D-Tagatose 1,6-bisphosphate. ITP + D-Tagatose 6-phosphate <=> IDP + D-Tagatose 1,6-bisphosphate (R03239, EC 2.7.1.11). Catalysed by 6-phosphofructokinase 1: H6H00_02035.
alpha-D-Glucose <=> alpha-D-Glucose 6-phosphate. ATP + alpha-D-Glucose <=> ADP + alpha-D-Glucose 6-phosphate (R01786, EC 2.7.1.2). Catalysed by glucokinase: H6H00_30450, H6H00_27640.
Sucrose => D-Glucose + D-Fructose. Sucrose + H2O <=> D-Fructose + D-Glucose (R00801, EC 3.2.1.20). Catalysed by alpha-glucosidase: H6H00_31690, H6H00_21650.
D-Glucose 1-phosphate <=> UDP-glucose. UTP + D-Glucose 1-phosphate <=> Diphosphate + UDP-glucose (R00289, EC 2.7.7.9). Catalysed by UTP--glucose-1-phosphate uridylyltransferase: H6H00_04480.
D-Glucose 1-phosphate <=> alpha-D-Glucose 6-phosphate (R00959, EC 5.4.2.2). Catalysed by phosphoglucomutase: H6H00_30085.

Modules complete in this genome
Galactose degradation, Leloir pathway, galactose => alpha-D-glucose-1P (M00632)
UDP-Gal biosynthesis, Gal => UDP-Gal (M00554)
UDP-Galf biosynthesis, UDP-Glc => UDP-Galf (M01004)
